XMP biosynthesis via de novo pathway in Burkholderia plantarii

Class: Purine metabolism. Proteins placed by automatic annotation (unreviewed entries).

Sub-pathway: XMP from IMP
Step 1 of 1: IMP dehydrogenase (EC 1.1.1.205). Genes: guaB (BGL_1c24360, A0A0B6RXR1)
  IMP + NAD(+) + H2O = XMP + NADH + H(+) [RHEA:11708]
